A KEGG organism pathway
Organism: Alkalimarinus sediminis (Prokaryotes > Bacteria > other Gammaproteobacteria > Alkalimarinus)
The steps and any description are KEGG's general ones. This genome's genes are matched to them by orthology.

Genes:
  fliE (NNL22_09340): flagellar hook-basal body complex protein FliE [K02408]
  fliF (NNL22_09335): flagellar M-ring protein FliF [K02409]
  fliG (NNL22_09330): flagellar motor switch protein FliG [K02410]
  NNL22_09325: flagellar assembly protein FliH [K02411]
  fliI (NNL22_09320): flagellar protein export ATPase FliI [K02412; EC 7.4.2.8]
  fliJ (NNL22_09315): flagellar export protein FliJ [K02413]
  NNL22_09255: flagellar hook-length control protein FliK [K02414]
  NNL22_09250: flagellar basal body-associated FliL family protein [K02415]
  fliL (NNL22_16505): flagellar basal body-associated protein FliL [K02415]
  fliM (NNL22_09245): flagellar motor switch protein FliM [K02416]
  fliN (NNL22_09240): flagellar motor switch protein FliN [K02417]
  fliO (NNL22_09235): flagellar biosynthetic protein FliO [K02418]
  fliP (NNL22_09230): flagellar type III secretion system pore protein FliP [K02419]
  fliQ (NNL22_09225): flagellar biosynthesis protein FliQ [K02420]
  fliR (NNL22_09220): flagellar biosynthetic protein FliR [K02421]
  flhA (NNL22_09210): flagellar biosynthesis protein FlhA [K02400]
  flhB (NNL22_09215): flagellar biosynthesis protein FlhB [K02401]
  flgA (NNL22_05025): flagellar basal body P-ring formation chaperone FlgA [K02386]
  flgB (NNL22_04625): flagellar basal body rod protein FlgB [K02387]
  flgC (NNL22_04630): flagellar basal body rod protein FlgC [K02388]
  NNL22_04635: flagellar hook assembly protein FlgD [K02389]
  NNL22_04640: flagellar hook protein FlgE [K02390]
  flgF (NNL22_04645): flagellar basal-body rod protein FlgF [K02391]
  flgG (NNL22_04650): flagellar basal-body rod protein FlgG [K02392]
  flgH (NNL22_04655): flagellar basal body L-ring protein FlgH [K02393]
  NNL22_04660: flagellar basal body P-ring protein FlgI [K02394]
  flgK (NNL22_04670): flagellar hook-associated protein FlgK [K02396]
  flgL (NNL22_04675): flagellar hook-associated protein FlgL [K02397]
  NNL22_11880: LPP20 family lipoprotein [K09860]
  NNL22_08905: OmpA family protein [K21218]
  NNL22_04140: flagellin [K02406]
  fliD (NNL22_04150): flagellar filament capping protein FliD [K02407]
  fliS (NNL22_04155): flagellar export chaperone FliS [K02422]
  NNL22_00155: MotA/TolQ/ExbB proton channel family protein [K02556]
  NNL22_08545: MotA/TolQ/ExbB proton channel family protein [K02556]
  NNL22_09170: flagellar motor protein [K02556]
  pomA (NNL22_12380): flagellar motor protein PomA [K02556]
  motA (NNL22_13875): flagellar motor stator protein MotA [K02556]
  NNL22_00160: OmpA family protein [K02557]
  NNL22_08550: OmpA family protein [K02557]
  motD (NNL22_09165): flagellar motor protein MotD [K02557]
  NNL22_12375: flagellar motor protein MotB [K02557]
  motB (NNL22_13870): flagellar motor protein MotB [K02557]
  flgM (NNL22_05020): flagellar biosynthesis anti-sigma factor FlgM [K02398]
  NNL22_05015: flagellar protein FlgN [K02399]
  rpoD (NNL22_01685): RNA polymerase sigma factor RpoD [K03086]
  NNL22_09355: sigma-54 dependent transcriptional regulator [K10941]
  NNL22_10560: RNA polymerase factor sigma-54 [K03092]
  NNL22_09345: sigma-54 dependent transcriptional regulator [K10943]
  NNL22_09195: RNA polymerase sigma factor FliA [K02405]

Name of this pathway: Flagellar assembly - Alkalimarinus sediminis
KEGG pathway asem02040
Class: Cellular Processes > Cell motility

Related pathways:
  Bacterial chemotaxis; Bacterial secretion system
